One subsystem of EMBL GEMs Globicatella sulfidifaciens DSM 15739, a genome-scale metabolic model of Globicatella sulfidifaciens DSM 15739: 30 reactions and 8 genes.
The model file names no subsystems; reactions are grouped by the subsystem or pathway that their identifiers have in BiGG, VMH, KEGG or MetaCyc, so a group may be only a fragment of its pathway.

1. Acetoacetate transport via proton symport
   Acetoacetate [extracellular space] + H+ [extracellular space] ⇌ Acetoacetate [cytosol] + H+ [cytosol]

2. Acetaldehyde reversible transport
   Acetaldehyde [extracellular space] ⇌ Acetaldehyde [cytosol]
   Genes: none (spontaneous)

3. N-acetylneuraminate proton symport
   N-Acetylneuraminate [extracellular space] + H+ [extracellular space] → N-Acetylneuraminate [cytosol] + H+ [cytosol]
   Genes: WP_078756298.1

4. Acetate reversible transport via proton symport
   Acetate [extracellular space] + H+ [extracellular space] ⇌ Acetate [cytosol] + H+ [cytosol]

5. Alanine-Sodium symporter
   L-Alanine [extracellular space] + Sodium [extracellular space] → L-Alanine [cytosol] + Sodium [cytosol]
   Genes: WP_078755977.1

6. D arabinose reversible transport
   D Arabinose [extracellular space] ⇌ D Arabinose [cytosol]

7. Butyrate transport via proton symport, reversible
   Butyrate (n-C4:0) [extracellular space] + H+ [extracellular space] ⇌ Butyrate (n-C4:0) [cytosol] + H+ [cytosol]

8. Benzoate transport (diffusion)
   Benzoate [extracellular space] ⇌ Benzoate [cytosol]
   Genes: none (spontaneous)

9. Lysine/Cadaverine antiporter
   1,5-Diaminopentane [cytosol] + H+ [extracellular space] + L-Lysine [extracellular space] → H+ [cytosol] + L-Lysine [cytosol] + 1,5-Diaminopentane [extracellular space]

10. Citrate transport via sodium symport
   Citrate [extracellular space] + Sodium [extracellular space] → Citrate [cytosol] + Sodium [cytosol]
   Genes: WP_078755228.1

11. CO2 transporter via diffusion
   CO2 [extracellular space] ⇌ CO2 [cytosol]
   Genes: none (spontaneous)

12. M-diaminopimelic acid ABC transport
   ATP [cytosol] + H2O [cytosol] + Meso-2,6-Diaminoheptanedioate [extracellular space] → Meso-2,6-Diaminoheptanedioate [cytosol] + ADP [cytosol] + H+ [cytosol] + Phosphate [cytosol]

13. Ethanolamine transport via diffusion  extracellular
   Ethanolamine [extracellular space] ⇌ Ethanolamine [cytosol]

14. Glycolate transport via proton symport, reversible
   Glycolate [extracellular space] + H+ [extracellular space] ⇌ Glycolate [cytosol] + H+ [cytosol]

15. Guanine reversible transport via proton symport
   Guanine [extracellular space] + H+ [extracellular space] → Guanine [cytosol] + H+ [cytosol]
   Genes: WP_078756551.1

16. H2O transport via diffusion
   H2O [extracellular space] ⇌ H2O [cytosol]
   Genes: none (spontaneous)

17. H2St
   Hydrogen sulfide [extracellular space] ⇌ Hydrogen sulfide [cytosol]
   Genes: none (spontaneous)

18. Hypoxanthine reversible transport via proton symport
   H+ [extracellular space] + Hypoxanthine [extracellular space] → H+ [cytosol] + Hypoxanthine [cytosol]
   Genes: WP_078756551.1

19. Potassium reversible transport  via proton symport
   H+ [extracellular space] + Potassium [extracellular space] → H+ [cytosol] + Potassium [cytosol]
   Genes: WP_078756182.1

20. Melibiose transport in via symport
   H+ [extracellular space] + Melibiose [extracellular space] → H+ [cytosol] + Melibiose [cytosol]
   Genes: WP_078755031.1

21. Sodium proton antiporter  HNA is 11
   Sodium [cytosol] + H+ [extracellular space] → H+ [cytosol] + Sodium [extracellular space]
   Genes: WP_078756168.1

22. Ammonia reversible transport
   Ammonium [extracellular space] ⇌ Ammonium [cytosol]
   Genes: none (spontaneous)

23. O2 transport  diffusion
   O2 [extracellular space] ⇌ O2 [cytosol]
   Genes: none (spontaneous)

24. Orotic acid transport inout via proton symporter
   H+ [extracellular space] + Orotate [extracellular space] → H+ [cytosol] + Orotate [cytosol]

25. Pantothenate reversible transport via proton symport
   H+ [extracellular space] + (R)-Pantothenate [extracellular space] ⇌ H+ [cytosol] + (R)-Pantothenate [cytosol]

26. Putrescine/ornithine antiporter
   Ornithine [cytosol] + Putrescine [extracellular space] ⇌ Putrescine [cytosol] + Ornithine [extracellular space]
   Genes: WP_078755354.1

27. Spermidine transport out via proton antiport
   Spermidine [cytosol] + H+ [extracellular space] → H+ [cytosol] + Spermidine [extracellular space]

28. Succinate transport out via proton antiport
   Succinate [cytosol] + H+ [extracellular space] → H+ [cytosol] + Succinate [extracellular space]

29. Thiamine transport in via proton symport
   H+ [extracellular space] + Thiamin [extracellular space] → H+ [cytosol] + Thiamin [cytosol]

30. Urea transport via facilitate diffusion
   Urea [extracellular space] ⇌ Urea [cytosol]

Subsystem: Transport, extracellular